Cellular respiration > tricarboxylic acid cycle > succinate dehydrogenase complex > assembly > flavinylation factor (SDHAF2)
Avicennia marina, MapMan bin assignment (PLAZA 5.0)

Identifier: 2.3.6.2.1
Parent bin: Cellular respiration > tricarboxylic acid cycle > succinate dehydrogenase complex > assembly

Genes assigned to this bin (1):
- MSTRG.22815
